One subsystem of EMBL GEMs Flavobacterium soli DSM 19725, a genome-scale metabolic model of Flavobacterium soli DSM 19725: 3 reactions and 3 genes.
The model file names no subsystems; reactions are grouped by the subsystem or pathway that their identifiers have in BiGG, VMH, KEGG or MetaCyc, so a group may be only a fragment of its pathway.

reaction | equation | compartment | EC | gene rule | PMID
ACP1 FMN | FMN + H2O => Phosphate + Riboflavin | cytosol | 3.1.3.2 | WP_026704492.1 | -
GTP cyclohydrolase II | GTP + 3 H2O => Formate + 2 H+ + Diphosphate + 2 5 Diamino 6 hydroxy 4 5 phosphoribosylamino pyrimidine | cytosol | - | WP_026704844.1 | -
Diaminohydroxyphosphoribosylaminopyrimidine deaminase | H+ + H2O + 2 5 Diamino 6 hydroxy 4 5 phosphoribosylamino pyrimidine => 5-Amino-6-(5'-phosphoribosylamino)uracil + Ammonium | cytosol | - | WP_026706342.1 | -

Genes: WP_026704492.1, WP_026706342.1, WP_026704844.1

Subsystem: Riboflavin metabolism